Carnitine biosynthesis in Rhadina sibilatrix

Class: Amine and polyamine biosynthesis. Proteins placed by automatic annotation (unreviewed entries).

Member: trimethyllysine dioxygenase (EC 1.14.11.8). Genes: Tmlhe (RHASIB_R05374, A0A7L2NCW0)
  N(6),N(6),N(6)-trimethyl-L-lysine + 2-oxoglutarate + O2 = (3S)-3-hydroxy-N(6),N(6),N(6)-trimethyl-L-lysine + succinate + CO2 [RHEA:14181]
